L-serine biosynthesis in Phalacrocorax carbo

Class: Amino-acid biosynthesis. Proteins placed by automatic annotation (unreviewed entries).

Sub-pathway: L-serine from 3-phospho-D-glycerate
Step 2 of 3: phosphoserine transaminase (EC 2.6.1.52). Genes: N336_07057 (A0A093TB07)
  O-phospho-L-serine + 2-oxoglutarate = 3-phosphooxypyruvate + L-glutamate [RHEA:14329]
Step 3 of 3: phosphoserine phosphatase (EC 3.1.3.3). Genes: N336_11070 (A0A093R7F7)
  O-phospho-D-serine + H2O = D-serine + phosphate [RHEA:24873]
  O-phospho-L-serine + H2O = L-serine + phosphate [RHEA:21208]
